One subsystem of Lelliottia_amnigena_S22_bc22_testmultiplegenomes (TheMEMOLab/SalmonMicrobialGenomeAtlas_SMGA), a genome-scale metabolic model of Lelliottia amnigena: 20 reactions and 49 genes.
The model file names no subsystems; reactions are grouped by the subsystem or pathway that their identifiers have in BiGG, VMH, KEGG or MetaCyc, so a group may be only a fragment of its pathway.

1. ATP oxaloacetate carboxy lyase transphosphorylatingphosphoenolpyruvate forming, EC 4.1.1.49
   ATP + Oxaloacetate → ADP + CO2 + Phosphoenolpyruvate  (cytosol)
   Genes: Lelliottia_amnigena_S22_bc22__testmultiplegenomes.RAST.CDS.2750

2. ATP pyruvate 2 O phosphotransferase, EC 2.7.1.40
   H+ + ADP + Phosphoenolpyruvate → ATP + Pyruvate  (cytosol)
   Genes: Lelliottia_amnigena_S22_bc22__testmultiplegenomes.RAST.CDS.4392 or Lelliottia_amnigena_S22_bc22__testmultiplegenomes.RAST.CDS.412

3. pyruvate thiamin diphosphate acetaldehydetransferase decarboxylating, EC 1.2.4.1, 2.2.1.6, 4.1.1.1
   H+ + Pyruvate + Thiamine diphosphate → CO2 + Hydroxy ethyl Thiamin diphosphate  (cytosol)
   Genes: (Lelliottia_amnigena_S22_bc22__testmultiplegenomes.RAST.CDS.4882 or Lelliottia_amnigena_S22_bc22__testmultiplegenomes.RAST.CDS.4883) or ((Lelliottia_amnigena_S22_bc22__testmultiplegenomes.RAST.CDS.2322 or Lelliottia_amnigena_S22_bc22__testmultiplegenomes.RAST.CDS.2525 or Lelliottia_amnigena_S22_bc22__testmultiplegenomes.RAST.CDS.1623) and (Lelliottia_amnigena_S22_bc22__testmultiplegenomes.RAST.CDS.2323 or Lelliottia_amnigena_S22_bc22__testmultiplegenomes.RAST.CDS.1625 or Lelliottia_amnigena_S22_bc22__testmultiplegenomes.RAST.CDS.2524 or Lelliottia_amnigena_S22_bc22__testmultiplegenomes.RAST.CDS.1624)) or (Lelliottia_amnigena_S22_bc22__testmultiplegenomes.RAST.CDS.3814 or Lelliottia_amnigena_S22_bc22__testmultiplegenomes.RAST.CDS.3813) or Lelliottia_amnigena_S22_bc22__testmultiplegenomes.RAST.CDS.1582

4. R00755, EC 4.1.1.1
   Hydroxy ethyl Thiamin diphosphate → Thiamine diphosphate + Acetaldehyde  (cytosol)
   Genes: Lelliottia_amnigena_S22_bc22__testmultiplegenomes.RAST.CDS.3814 or Lelliottia_amnigena_S22_bc22__testmultiplegenomes.RAST.CDS.3813

5. Acetaldehyde NADP plus oxidoreductase, EC 1.2.1.3, 1.2.1.4, 1.2.1.5
   H2O + NADP+ + Acetaldehyde → 2 H+ + NADPH + Acetate  (cytosol)
   Genes: Lelliottia_amnigena_S22_bc22__testmultiplegenomes.RAST.CDS.3163 or Lelliottia_amnigena_S22_bc22__testmultiplegenomes.RAST.CDS.1293 or Lelliottia_amnigena_S22_bc22__testmultiplegenomes.RAST.CDS.2178 or (Lelliottia_amnigena_S22_bc22__testmultiplegenomes.RAST.CDS.3156 or Lelliottia_amnigena_S22_bc22__testmultiplegenomes.RAST.CDS.3155)

6. Acetate CoA ligase AMP forming, EC 6.2.1.1
   ATP + CoA + Acetate → H+ + Diphosphate + AMP + Acetyl-CoA  (cytosol)
   Genes: Lelliottia_amnigena_S22_bc22__testmultiplegenomes.RAST.CDS.2031

7. ethanol NAD plus oxidoreductase, EC 1.1.1.1, 1.1.1.71
   NAD+ + Ethanol ⇌ H+ + NADH + Acetaldehyde  (cytosol)
   Genes: Lelliottia_amnigena_S22_bc22__testmultiplegenomes.RAST.CDS.2933 or Lelliottia_amnigena_S22_bc22__testmultiplegenomes.RAST.CDS.461 or Lelliottia_amnigena_S22_bc22__testmultiplegenomes.RAST.CDS.460 or Lelliottia_amnigena_S22_bc22__testmultiplegenomes.RAST.CDS.2179 or Lelliottia_amnigena_S22_bc22__testmultiplegenomes.RAST.CDS.4537 or Lelliottia_amnigena_S22_bc22__testmultiplegenomes.RAST.CDS.4536

8. R03270, EC 1.2.4.1
   Hydroxy ethyl Thiamin diphosphate + Lipoamide → Thiamine diphosphate + S-Acetyldihydrolipoamide  (cytosol)
   Genes: Lelliottia_amnigena_S22_bc22__testmultiplegenomes.RAST.CDS.1582

9. acetyl CoA enzyme N6 dihydrolipoyllysine S acetyltransferase, EC 2.3.1.12
   CoA + S-Acetyldihydrolipoamide → Acetyl-CoA + Dihydrolipoamide  (cytosol)
   Genes: Lelliottia_amnigena_S22_bc22__testmultiplegenomes.RAST.CDS.1581

10. S Lactate NAD plus oxidoreductase, EC 1.1.1.27
   NAD+ + L-Lactate ⇌ H+ + Pyruvate + NADH  (cytosol)
   Genes: Lelliottia_amnigena_S22_bc22__testmultiplegenomes.RAST.CDS.43 or Lelliottia_amnigena_S22_bc22__testmultiplegenomes.RAST.CDS.2196

11. 2 phospho D glycerate hydro lyase phosphoenolpyruvate forming, EC 4.2.1.11
   D-Glycerate 2-phosphate ⇌ H2O + Phosphoenolpyruvate  (cytosol)
   Genes: Lelliottia_amnigena_S22_bc22__testmultiplegenomes.RAST.CDS.3407

12. alpha D Glucose 1 phosphate 1 6 phosphomutase, EC 5.4.2.2, 5.4.2.5
   D-Glucose 6-phosphate → D-Glucose 1-phosphate  (cytosol)
   Genes: Lelliottia_amnigena_S22_bc22__testmultiplegenomes.RAST.CDS.1064

13. D glyceraldehyde 3 phosphate aldose ketose isomerase, EC 5.3.1.1
   Glyceraldehyde 3-phosphate ⇌ Dihydroxyacetone phosphate  (cytosol)
   Genes: Lelliottia_amnigena_S22_bc22__testmultiplegenomes.RAST.CDS.2484

14. D glyceraldehyde 3 phosphate NAD plus oxidoreductase phosphorylating, EC 1.2.1.12, 1.2.1.59
   Phosphate + NAD+ + Glyceraldehyde 3-phosphate ⇌ H+ + NADH + 3-Phospho-D-glyceroyl phosphate  (cytosol)
   Genes: Lelliottia_amnigena_S22_bc22__testmultiplegenomes.RAST.CDS.548 or Lelliottia_amnigena_S22_bc22__testmultiplegenomes.RAST.CDS.102

15. ATP 3 phospho D glycerate 1 phosphotransferase, EC 2.7.2.3
   ATP + 3-Phospho-D-glycerate ⇌ ADP + 3-Phospho-D-glyceroyl phosphate  (cytosol)
   Genes: Lelliottia_amnigena_S22_bc22__testmultiplegenomes.RAST.CDS.3281

16. 2 Phospho D glycerate 2 3 phosphomutase, EC 5.4.2.1, 5.4.2.11, 5.4.2.12
   D-Glycerate 2-phosphate ⇌ 3-Phospho-D-glycerate  (cytosol)
   Genes: (Lelliottia_amnigena_S22_bc22__testmultiplegenomes.RAST.CDS.1018 or Lelliottia_amnigena_S22_bc22__testmultiplegenomes.RAST.CDS.1704) or Lelliottia_amnigena_S22_bc22__testmultiplegenomes.RAST.CDS.2203

17. D glucose 1 epimerase, EC 5.1.3.3
   D-Glucose ⇌ glc_bD  (cytosol)
   Genes: Lelliottia_amnigena_S22_bc22__testmultiplegenomes.RAST.CDS.1016

18. Arbutin 6 phosphate glucohydrolase, EC 3.2.1.86
   H2O + Arbutin 6-phosphate → Beta D glucose 6 phosphate + Hydroquinone  (cytosol)
   Genes: Lelliottia_amnigena_S22_bc22__testmultiplegenomes.RAST.CDS.3454 or Lelliottia_amnigena_S22_bc22__testmultiplegenomes.RAST.CDS.3742 or Lelliottia_amnigena_S22_bc22__testmultiplegenomes.RAST.CDS.949 or Lelliottia_amnigena_S22_bc22__testmultiplegenomes.RAST.CDS.3991 or Lelliottia_amnigena_S22_bc22__testmultiplegenomes.RAST.CDS.2579 or Lelliottia_amnigena_S22_bc22__testmultiplegenomes.RAST.CDS.2311 or Lelliottia_amnigena_S22_bc22__testmultiplegenomes.RAST.CDS.3455 or Lelliottia_amnigena_S22_bc22__testmultiplegenomes.RAST.CDS.3300

19. beta D Glucose 6 phosphate ketol isomerase, EC 5.3.1.9
   Beta D glucose 6 phosphate ⇌ D-Fructose 6-phosphate  (cytosol)
   Genes: Lelliottia_amnigena_S22_bc22__testmultiplegenomes.RAST.CDS.2080

20. Salicin 6 phosphate glucohydrolase, EC 3.2.1.86
   H2O + salc6p → Beta D glucose 6 phosphate + 2 Hydroxymethyl phenol  (cytosol)
   Genes: Lelliottia_amnigena_S22_bc22__testmultiplegenomes.RAST.CDS.3300 or Lelliottia_amnigena_S22_bc22__testmultiplegenomes.RAST.CDS.3455 or Lelliottia_amnigena_S22_bc22__testmultiplegenomes.RAST.CDS.2311 or Lelliottia_amnigena_S22_bc22__testmultiplegenomes.RAST.CDS.2579 or Lelliottia_amnigena_S22_bc22__testmultiplegenomes.RAST.CDS.3991 or Lelliottia_amnigena_S22_bc22__testmultiplegenomes.RAST.CDS.3742 or Lelliottia_amnigena_S22_bc22__testmultiplegenomes.RAST.CDS.3454 or Lelliottia_amnigena_S22_bc22__testmultiplegenomes.RAST.CDS.949

Genes: Lelliottia_amnigena_S22_bc22__testmultiplegenomes.RAST.CDS.4882, Lelliottia_amnigena_S22_bc22__testmultiplegenomes.RAST.CDS.4883, Lelliottia_amnigena_S22_bc22__testmultiplegenomes.RAST.CDS.2322, Lelliottia_amnigena_S22_bc22__testmultiplegenomes.RAST.CDS.2525, Lelliottia_amnigena_S22_bc22__testmultiplegenomes.RAST.CDS.1623, Lelliottia_amnigena_S22_bc22__testmultiplegenomes.RAST.CDS.2323, Lelliottia_amnigena_S22_bc22__testmultiplegenomes.RAST.CDS.1625, Lelliottia_amnigena_S22_bc22__testmultiplegenomes.RAST.CDS.2524, Lelliottia_amnigena_S22_bc22__testmultiplegenomes.RAST.CDS.1624, Lelliottia_amnigena_S22_bc22__testmultiplegenomes.RAST.CDS.3814, Lelliottia_amnigena_S22_bc22__testmultiplegenomes.RAST.CDS.3813, Lelliottia_amnigena_S22_bc22__testmultiplegenomes.RAST.CDS.1582, Lelliottia_amnigena_S22_bc22__testmultiplegenomes.RAST.CDS.4392, Lelliottia_amnigena_S22_bc22__testmultiplegenomes.RAST.CDS.412, Lelliottia_amnigena_S22_bc22__testmultiplegenomes.RAST.CDS.2031, Lelliottia_amnigena_S22_bc22__testmultiplegenomes.RAST.CDS.2750, Lelliottia_amnigena_S22_bc22__testmultiplegenomes.RAST.CDS.3407, Lelliottia_amnigena_S22_bc22__testmultiplegenomes.RAST.CDS.43, Lelliottia_amnigena_S22_bc22__testmultiplegenomes.RAST.CDS.2196, Lelliottia_amnigena_S22_bc22__testmultiplegenomes.RAST.CDS.3163, Lelliottia_amnigena_S22_bc22__testmultiplegenomes.RAST.CDS.1293, Lelliottia_amnigena_S22_bc22__testmultiplegenomes.RAST.CDS.2178, Lelliottia_amnigena_S22_bc22__testmultiplegenomes.RAST.CDS.3156, Lelliottia_amnigena_S22_bc22__testmultiplegenomes.RAST.CDS.3155, Lelliottia_amnigena_S22_bc22__testmultiplegenomes.RAST.CDS.2933, Lelliottia_amnigena_S22_bc22__testmultiplegenomes.RAST.CDS.461, Lelliottia_amnigena_S22_bc22__testmultiplegenomes.RAST.CDS.460, Lelliottia_amnigena_S22_bc22__testmultiplegenomes.RAST.CDS.2179, Lelliottia_amnigena_S22_bc22__testmultiplegenomes.RAST.CDS.4537, Lelliottia_amnigena_S22_bc22__testmultiplegenomes.RAST.CDS.4536, Lelliottia_amnigena_S22_bc22__testmultiplegenomes.RAST.CDS.1064, Lelliottia_amnigena_S22_bc22__testmultiplegenomes.RAST.CDS.2484, Lelliottia_amnigena_S22_bc22__testmultiplegenomes.RAST.CDS.548, Lelliottia_amnigena_S22_bc22__testmultiplegenomes.RAST.CDS.102, Lelliottia_amnigena_S22_bc22__testmultiplegenomes.RAST.CDS.3281, Lelliottia_amnigena_S22_bc22__testmultiplegenomes.RAST.CDS.1018, Lelliottia_amnigena_S22_bc22__testmultiplegenomes.RAST.CDS.1704, Lelliottia_amnigena_S22_bc22__testmultiplegenomes.RAST.CDS.2203, Lelliottia_amnigena_S22_bc22__testmultiplegenomes.RAST.CDS.1016, Lelliottia_amnigena_S22_bc22__testmultiplegenomes.RAST.CDS.1581, Lelliottia_amnigena_S22_bc22__testmultiplegenomes.RAST.CDS.2080, Lelliottia_amnigena_S22_bc22__testmultiplegenomes.RAST.CDS.3454, Lelliottia_amnigena_S22_bc22__testmultiplegenomes.RAST.CDS.3742, Lelliottia_amnigena_S22_bc22__testmultiplegenomes.RAST.CDS.949, Lelliottia_amnigena_S22_bc22__testmultiplegenomes.RAST.CDS.3991, Lelliottia_amnigena_S22_bc22__testmultiplegenomes.RAST.CDS.2579, Lelliottia_amnigena_S22_bc22__testmultiplegenomes.RAST.CDS.2311, Lelliottia_amnigena_S22_bc22__testmultiplegenomes.RAST.CDS.3455, Lelliottia_amnigena_S22_bc22__testmultiplegenomes.RAST.CDS.3300

Subsystem: Glycolysis / Gluconeogenesis